# Galactose metabolism - Roseateles amylovorans
KEGG pathway roi00052
Organism: Roseateles amylovorans (Prokaryotes > Bacteria > Betaproteobacteria > Roseateles)
Projected from a reference pathway through KEGG orthologs, so not all of it need apply to this organism.
Only part of this genome's gene assignments is listed here.
Class: Metabolism > Carbohydrate metabolism

Galactose degradation, Leloir pathway, galactose => alpha-D-glucose-1P (module M00632, complete in this genome):
1) D-Galactose <=> alpha-D-Galactose (R10619, EC 5.1.3.3). Catalysed by aldose 1-epimerase: N4261_12280, N4261_12710.
2) alpha-D-Galactose => alpha-D-Galactose 1-phosphate. ATP + alpha-D-Galactose <=> ADP + alpha-D-Galactose 1-phosphate (R01092, EC 2.7.1.6). Catalysed by galactokinase: galK (N4261_12240).
3) alpha-D-Galactose 1-phosphate + UDP-glucose <=> UDP-alpha-D-galactose + D-Glucose 1-phosphate. UDP-glucose + alpha-D-Galactose 1-phosphate <=> D-Glucose 1-phosphate + UDP-alpha-D-galactose (R00955, EC 2.7.7.12). Catalysed by UDPglucose--hexose-1-phosphate uridylyltransferase: N4261_12245.
4) UDP-alpha-D-galactose <=> UDP-glucose. UDP-glucose <=> UDP-alpha-D-galactose (R00291, EC 5.1.3.2). Catalysed by UDP-glucose 4-epimerase: galE (N4261_06200), N4261_22025.

Further reactions:
UDP-alpha-D-galactose <=> UDP-alpha-D-galactofuranose (R00505, EC 5.4.99.9). Catalysed by UDP-galactopyranose mutase: glf (N4261_16695).
D-Tagatose 1,6-bisphosphate <=> Glycerone phosphate + D-Glyceraldehyde 3-phosphate (R01069, EC 4.1.2.40). Catalysed by D-tagatose-1,6-bisphosphate aldolase subunit GatZ/KbaZ: N4261_21745.
alpha-D-Glucose <=> alpha-D-Glucose 6-phosphate. ATP + alpha-D-Glucose <=> ADP + alpha-D-Glucose 6-phosphate (R01786, EC 2.7.1.2). Catalysed by glucokinase: glk (N4261_18015), N4261_18020, glk (N4261_24495).
Galactan => D-Galactose. Galactan + H2O <=> D-Galactose + Galactan (R01105, EC 3.2.1.23). Catalysed by beta-galactosidase: N4261_12250.
D-Glucose 1-phosphate <=> UDP-glucose. UTP + D-Glucose 1-phosphate <=> Diphosphate + UDP-glucose (R00289, EC 2.7.7.9). Catalysed by UTP--glucose-1-phosphate uridylyltransferase: galU (N4261_14495).
D-Glucose 1-phosphate <=> alpha-D-Glucose 6-phosphate (R00959, EC 5.4.2.2). Catalysed by phosphoglucomutase: pgm (N4261_13465).

Modules complete in this genome:
Galactose degradation, Leloir pathway, galactose => alpha-D-glucose-1P (M00632)
UDP-Gal biosynthesis, Gal => UDP-Gal (M00554)
UDP-Galf biosynthesis, UDP-Glc => UDP-Galf (M01004)
